Murein Biosynthesis in Niastella yeongjuensis DSM 17621
Subsystem of EMBL GEMs Niastella yeongjuensis DSM 17621, a genome-scale metabolic model of Niastella yeongjuensis DSM 17621. It holds 11 reactions and 6 genes.
The model file names no subsystems; reactions are grouped by the subsystem or pathway that their identifiers have in BiGG, VMH, KEGG or MetaCyc, so a group may be only a fragment of its pathway.

reaction | equation | compartment | EC | gene rule | PMID
Murein D,D-carboxypeptidase (murein5p3p) (periplasm) | H2O + Two linked disacharide pentapeptide and tripeptide murein units (uncrosslinked, middle of chain) → D-Alanine + Two linked disacharide tetrapeptide and tripeptide murein units (uncrosslinked, middle of chain) | periplasm | 3.4.16.4 | WP_081203493.1 | -
Murein polymerizing transglycosylase | 2 Undecaprenyl-diphospho-N-acetylmuramoyl-(N-acetylglucosamine)-L-ala-D-glu-meso-2,6-diaminopimeloyl-D-ala-D-ala [cytosol] → 2 H+ [cytosol] + 2 Undecaprenyl diphosphate [cytosol] + Two linked disacharide pentapeptide murein units (uncrosslinked, middle of chain) [periplasm] | several | - | WP_081198538.1 or WP_081198815.1 or WP_081200777.1 | -
Murein crosslinking transpeptidase 1A:(A2pm->D-ala) (periplasm) | Two linked disacharide pentapeptide murein units (uncrosslinked, middle of chain) → D-Alanine + Two disacharide linked murein units, pentapeptide crosslinked tetrapeptide (A2pm->D-ala) (middle of chain) | periplasm | - | WP_081199446.1 | -
Murein D,D-carboxypeptidase (murein5px4p) (periplasm) | H2O + Two disacharide linked murein units, pentapeptide crosslinked tetrapeptide (A2pm->D-ala) (middle of chain) → D-Alanine + Two disacharide linked murein units, tetrapeptide corsslinked tetrapeptide (A2pm->D-ala) (middle of chain) | periplasm | 3.4.16.4 | WP_081203493.1 | -
Murein crosslinking transpeptidase 1B:(A2pm->A2pm) (periplasm) | Two linked disacharide pentapeptide murein units (uncrosslinked, middle of chain) → D-Alanyl-D-alanine + Two disacharide linked murein units, pentapeptide corsslinked tripeptide (A2pm->A2pm) (middle of chain) | periplasm | - | WP_081199446.1 | -
Murein L,D-carboxypeptidase (murein5px3p) (periplasm) | H2O + Two disacharide linked murein units, pentapeptide corsslinked tripeptide (A2pm->A2pm) (middle of chain) → D-Alanyl-D-alanine + Two disacharide linked murein units, tripeptide crosslinked tripeptide (A2pm->A2pm) (middle of chain) | periplasm | 3.4.17.13 | - | -
Murein D,D-carboxypeptidase (murein5p5p) (periplasm) | H2O + Two linked disacharide pentapeptide murein units (uncrosslinked, middle of chain) → D-Alanine + Two linked disacharide pentapeptide and tetrapeptide murein units (uncrosslinked, middle of chain) | periplasm | 3.4.16.4 | WP_081203493.1 | -
Murein D,D-carboxypeptidase (murein5p4p) (periplasm) | H2O + Two linked disacharide pentapeptide and tetrapeptide murein units (uncrosslinked, middle of chain) → D-Alanine + Two linked disacharide tetrapeptide murein units (uncrosslinked, middle of chain) | periplasm | 3.4.16.4 | WP_081203493.1 | -
Murein polymerizing transglycosylase 2 (three linked units) | Undecaprenyl-diphospho-N-acetylmuramoyl-(N-acetylglucosamine)-L-ala-D-glu-meso-2,6-diaminopimeloyl-D-ala-D-ala [cytosol] + Two linked disacharide pentapeptide murein units (uncrosslinked, middle of chain) [periplasm] → H+ [cytosol] + Undecaprenyl diphosphate [cytosol] + Three linked disacharide pentapeptide murein units (uncrosslinked, middle of chain) [periplasm] | several | - | WP_081198538.1 or WP_081198762.1 | -
Murein crosslinking transpeptidase 1A:(A2pm->D-ala) (periplasm) | Three linked disacharide pentapeptide murein units (uncrosslinked, middle of chain) → 2 D-Alanine + Three disacharide linked murein units (pentapeptide crosslinked tetrapeptide (A2pm->D-ala) tetrapeptide corsslinked tetrapeptide (A2pm->D-ala)) (middle of chain) | periplasm | - | WP_081199446.1 | -
Murein D,D-carboxypeptidase (murein5px4px4p) (periplasm) | H2O + Three disacharide linked murein units (pentapeptide crosslinked tetrapeptide (A2pm->D-ala) tetrapeptide corsslinked tetrapeptide (A2pm->D-ala)) (middle of chain) → D-Alanine + Three disacharide linked murein units (tetrapeptide crosslinked tetrapeptide (A2pm->D-ala) & tetrapeptide corsslinked tetrapeptide (A2pm->D-ala)) (middle of chain) | periplasm | 3.4.16.4 | WP_081203493.1 | -